Cysteine Metabolism in Rhodobacter vinaykumarii DSM 18714
Subsystem of EMBL GEMs Rhodobacter vinaykumarii DSM 18714, a genome-scale metabolic model of Rhodobacter vinaykumarii DSM 18714. It holds 10 reactions and 18 genes.
The model file names no subsystems; reactions are grouped by the subsystem or pathway that their identifiers have in BiGG, VMH, KEGG or MetaCyc, so a group may be only a fragment of its pathway.

1. Alanyl aminopeptidase (cys-gly), EC 3.4.13.18
   Cys-Gly + H2O -> L-Cysteine + Glycine  (cytosol)
   Genes: WP_076363400.1 or WP_076364143.1 or WP_076365352.1

2. Cysteine Desulfhydrase, EC 4.4.1.8
   L-Cysteine + H2O -> Hydrogen sulfide + Ammonium + Pyruvate  (cytosol)
   Genes: WP_076365205.1

3. Cysteine synthase, EC 2.5.1.65
   O-Acetyl-L-serine + Hydrogen sulfide -> Acetate + L-Cysteine + H+  (cytosol)
   Genes: WP_076364405.1 or WP_076364597.1 or WP_076365861.1

4. Sulfate adenyltransferase, EC 2.7.7.4
   ATP + GTP + H2O + Sulfate -> Adenosine 5'-phosphosulfate + GDP + Phosphate + Diphosphate  (cytosol)
   Genes: WP_076363932.1

5. Adenylyl-sulfate kinase, EC 2.7.1.25
   Adenosine 5'-phosphosulfate + ATP -> ADP + H+ + 3'-Phosphoadenylyl sulfate  (cytosol)
   Genes: WP_076367868.1

6. Phosphoadenylyl-sulfate reductase (thioredoxin), EC 1.8.4.8
   3'-Phosphoadenylyl sulfate + Reduced thioredoxin -> 2 H+ + Adenosine 3',5'-bisphosphate + Sulfite + Oxidized thioredoxin  (cytosol)
   Genes: WP_076363507.1 or WP_083947695.1 or WP_083947709.1

7. 3',5'-bisphosphate nucleotidase, EC 3.1.3.7
   H2O + Adenosine 3',5'-bisphosphate -> AMP + Phosphate  (cytosol)
   Genes: WP_076366198.1 or WP_076367254.1

8. Phosphoadenylyl-sulfate reductase (glutaredoxin), EC 1.8.4.8
   Glutaredoxin (reduced) + 3'-Phosphoadenylyl sulfate -> Glutaredoxin (oxidized) + 2 H+ + Adenosine 3',5'-bisphosphate + Sulfite  (cytosol)
   Genes: WP_076363341.1 or WP_076363572.1

9. Serine O-acetyltransferase, EC 2.3.1.30
   Acetyl-CoA + L-Serine <-> O-Acetyl-L-serine + Coenzyme A  (cytosol)
   Genes: WP_076363654.1

10. O-acetyl-L-serine sulfhydrylase, EC 2.5.1.47
   O-Acetyl-L-serine + Thiosulfate -> Acetate + S-Sulfo-L-cysteine  (cytosol)
   Genes: WP_076363914.1